A KEGG organism pathway
Organism: Siansivirga zeaxanthinifaciens (Prokaryotes > Bacteria > Bacteroidota > Siansivirga)
Genes are placed on KEGG's reference pathway by orthology. The organism may not use every step.
Only part of this genome's gene assignments is listed here.

## Reactions
- 4-Fumarylacetoacetate => Fumarate + Acetoacetate. Acetoacetate + Fumarate <=> 4-Fumarylacetoacetate + H2O (R01364, EC 3.7.1.2). Catalysed by fumarylacetoacetase: AW14_10420.
- Acrylamide => Acrylic acid. Acrylic acid + Ammonia <=> Acrylamide + H2O (R05551, EC 3.5.1.4). Catalysed by amidase: AW14_07100.
- 2-Phenylacetamide => Phenylacetic acid. 2-Phenylacetamide + H2O <=> Phenylacetic acid + Ammonia (R02540, EC 3.5.1.4). Catalysed by amidase: AW14_07100.

Name of this pathway: Styrene degradation - Siansivirga zeaxanthinifaciens
KEGG pathway sze00643
Class: Metabolism > Xenobiotics biodegradation and metabolism
